# Huntington disease - Lutra lutra (Eurasian river otter)
KEGG pathway llv05016
Organism: Lutra lutra (Eurasian river otter) (Eukaryotes > Animals > Mammals > Carnivora)
Genes are placed on KEGG's reference pathway by orthology. The organism may not use every step.
Class: Human Diseases > Neurodegenerative disease

Huntington disease (HD) is an autosomal-dominant neurodegenerative disorder that primarily affects medium spiny striatal neurons (MSN). The symptoms are choreiform, involuntary movements, personality changes and dementia. HD is caused by a CAG repeat expansion in the IT15 gene, which results in a long stretch of polyglutamine (polyQ) close to the amino-terminus of the HD protein huntingtin (Htt). Mutant Htt (mHtt) has effects both in the cytoplasm and in the nucleus. Full-length huntingtin is cleaved by proteases in the cytoplasm, leading to the formation of cytoplasmic and neuritic aggregates. mHtt also alters vesicular transport and recycling, causes cytosolic and mitochondrial Ca2+  overload, triggers endoplasmic reticulum stress through proteasomal dysfunction, and impairs autophagy function, increasing neuronal death susceptibility. N-terminal fragments containing the polyQ strech translocate to the nucleus where they impair transcription and induce neuronal death.

[Interactions and regulation (reference wiring, genes placed by orthology)]
- HTT has lost its interaction with REST.
- The complex of REST + RCOR1 + SIN3A + HDAC1 group (HDAC1, HDAC2, 125080019 [HDAC1_2], 125106802 [HDAC1_2]) represses expression of BDNF.
- HTT has lost its interaction with the complex of CLTA group (CLTA, CLTB, CLTCL1, CLTC, 125088864 [CLTC]) + AP2A2 group (AP2A2, AP2A1, AP2B1, AP2M1, AP2S1) + HIP1.
- HTT activates MAPK8/MAPK10/MAPK9.
- MAPK8/MAPK10/MAPK9 inhibits KIF5C group (KIF5C, KIF5B, KIF5A, KLC2, KLC3, KLC4, KLC1) by phosphorylation.
- HTT has lost its interaction with HIP1.
- The complex of HIP1 + IFT57 + CASP8 activates CASP3.
- The complex of CREB1 group (CREB1, CREB3L1, CREB3L2, CREB3, CREB3L4, CREB3L3, CREB5) + HTT + TAF4B/TAF4 has lost its interaction with PPARGC1A.
- PPARGC1A has lost its interaction with TFAM, NRF1, SOD1, SOD2 and GPX1 group (GPX1, GPX7, GPX3, GPX8, GPX5, GPX6, GPX2).
- HTT inhibits STX1A.
- STX1A inhibits CACNA1B.
- The complex of HTT + TP53 induces expression of BAX/125086017 [BAX] and BBC3.
- L-Glutamate activates GRM5, GRIN1/GRIN2B and GRIA1 group (GRIA1, GRIA2, GRIA3, GRIA4).
- GRM5 activates 125083151 [GNAQ].
- 125083151 [GNAQ] activates PLCB2 group (PLCB2, PLCB1, PLCB4, PLCB3).
- PLCB2 group activates D-myo-Inositol 1,4,5-trisphosphate.
- D-myo-Inositol 1,4,5-trisphosphate activates ITPR1.
- DLG4 activates GRIN1/GRIN2B.
- Calcium cation activates TGM2.
- HTT activates ITPR1.
- HTT inhibits SDHA group (SDHA, SDHB, SDHC, SDHD) and CYTB group (CYTB, 125089498 [UQCRFS1], 125097461 [CYC1], 125080688 [QCR1], 125090285 [QCR2], 125095337 [QCR2], 125097897 [QCR6], 125088620 [QCR7], 125098858 [QCR7], 125099302 [QCR7], 125100787 [QCR8], 125082667 [QCR9], 125084995 [QCR9], 125089233 [QCR10], 125094379 [QCR10]).
- HTT indirectly inhibits KCNJ10.
- The complex of ERN1 + TRAF2 activates MAP3K5.
- MAP3K5 activates MAP2K7.
- MAP2K7 activates MAPK8/MAPK10/MAPK9 by phosphorylation.
- HTT activates MAP3K10.
- HTT inhibits the complex of PSMA6 group (PSMA6, PSMA2, PSMA8, PSMA7, PSMA5, PSMA1, PSMA3, PSMB6, PSMB7, PSMB3, PSMB2, PSMB5, PSMB1, PSMB4, 125109995 [PSMA2], 125100126 [PSMA1], 125103789 [PSMA1]) + PSMC2 group (PSMC2, PSMC1, PSMC4, PSMC6, PSMC3, PSMC5, PSMD2, PSMD1, PSMD3, PSMD9, PSMD12, PSMD11, PSMD6, PSMD7, PSMD13, PSMD4, PSMD14, PSMD8, ADRM1, SEM1, 125096092 [PSMC2], 125099654 [PSMC6], 125100241 [SHFM1]).
- MAP3K10 activates MAP2K7 by phosphorylation.
- 125080891 [CYC]/125082666 [CYC]/125109865 [CYC] activates CASP9.
- CASP9 activates CASP3.
- APAF1 activates CASP9.
- MTOR inhibits the complex of ULK1/125086710 [ULK2]/125087326 [ULK2] + ATG13 + RB1CC1 + ATG101 by phosphorylation.
- AMBRA1 activates BECN2/BECN1 by phosphorylation.
- HTT inhibits BECN2/BECN1.
- ATG2A/ATG2B binds WIPI1/WIPI2.
- RB1CC1 activates the complex of BECN2/BECN1 + PIK3R4 + NRBF2 + PIK3C3 + ATG14 by phosphorylation.
- The complex of BECN2/BECN1 + PIK3R4 + NRBF2 + PIK3C3 + ATG14 activates 1-Phosphatidyl-1D-myo-inositol 3-phosphate.
- 1-Phosphatidyl-1D-myo-inositol 3-phosphate activates WIPI1/WIPI2.

[Genes]
- SDHA (125100859): succinate dehydrogenase [ubiquinone] flavoprotein subunit, mitochondrial isoform X1 [K00234; EC 1.3.5.1]
- SDHB (125097891): succinate dehydrogenase [ubiquinone] iron-sulfur subunit, mitochondrial [K00235; EC 1.3.5.1]
- SDHC (125085786): succinate dehydrogenase (ubiquinone) cytochrome b560 subunit [K00236]
- SDHD (125110335): succinate dehydrogenase (ubiquinone) membrane anchor subunit [K00237]
- 125089498: cytochrome b-c1 complex subunit Rieske, mitochondrial [K00411; EC 7.1.1.8]
- CYTB (71922431): cytochrome b [K00412]
- 125097461: ubiquinol-cytochrome c reductase cytochrome c1 subunit [K00413]
- 125080688: ubiquinol-cytochrome c reductase core subunit 1 [K00414]
- 125090285: ubiquinol-cytochrome c reductase core subunit 2 [K00415]
- 125095337: ubiquinol-cytochrome c reductase core subunit 2 [K00415]
- 125097897: ubiquinol-cytochrome c reductase subunit 6 [K00416]
- 125088620: ubiquinol-cytochrome c reductase subunit 7 [K00417]
- 125098858: ubiquinol-cytochrome c reductase subunit 7 [K00417]
- 125099302: ubiquinol-cytochrome c reductase subunit 7 [K00417]
- 125100787: ubiquinol-cytochrome c reductase subunit 8 [K00418]
- 125082667: ubiquinol-cytochrome c reductase subunit 9 [K00419]
- 125084995: ubiquinol-cytochrome c reductase subunit 9 [K00419]
- 125089233: ubiquinol-cytochrome c reductase subunit 10 [K00420]
- 125094379: ubiquinol-cytochrome c reductase subunit 10 [K00420]
- GPX1 (125080187): glutathione peroxidase 1-like [K00432; EC 1.11.1.9]
- GPX7 (125098847): glutathione peroxidase 7 [K00432; EC 1.11.1.9]
- GPX3 (125099901): glutathione peroxidase 3-like [K00432; EC 1.11.1.9]
- GPX8 (125100890): probable glutathione peroxidase 8 isoform X1 [K00432; EC 1.11.1.9]
- GPX5 (125103265): epididymal secretory glutathione peroxidase-like isoform X1 [K00432; EC 1.11.1.9]
- GPX6 (125103266): glutathione peroxidase 6-like [K00432; EC 1.11.1.9]
- GPX2 (125103718): glutathione peroxidase 2-like [K00432; EC 1.11.1.9]
- PIK3C3 (125082224): phosphatidylinositol 3-kinase catalytic subunit type 3 [K00914; EC 2.7.1.137]
- APAF1 (125106261): apoptotic protease-activating factor [K02084]
- ATP6 (71922418): ATP synthase F0 subunit 6 [K02126]
- ATP5PB (125097179): F-type H+-transporting ATPase subunit b [K02127]
- 125080864: F-type H+-transporting ATPase subunit c [K02128]
- 125081272: F-type H+-transporting ATPase subunit c [K02128]
- 125082594: F-type H+-transporting ATPase subunit c [K02128]
- 125084568: F-type H+-transporting ATPase subunit c [K02128]
- ATP5MC1 (125087945): F-type H+-transporting ATPase subunit c [K02128]
- 125093193: F-type H+-transporting ATPase subunit c [K02128]
- 125095139: F-type H+-transporting ATPase subunit c [K02128]
- 125095210: F-type H+-transporting ATPase subunit c [K02128]
- ATP5MC3 (125095763): F-type H+-transporting ATPase subunit c [K02128]
- 125096423: F-type H+-transporting ATPase subunit c [K02128]
- 125102334: F-type H+-transporting ATPase subunit c [K02128]
- ATP5MC2 (125106031): F-type H+-transporting ATPase subunit c [K02128]
- ATP5PF (125095301): F-type H+-transporting ATPase subunit 6 [K02131]
- ATP5F1A (125082374): F-type H+-transporting ATPase subunit alpha [K02132]
- ATP5F1B (125106433): ATP synthase subunit beta, mitochondrial [K02133; EC 7.1.2.2]
- ATP5F1D (125089163): F-type H+-transporting ATPase subunit delta [K02134]
- 125101556: F-type H+-transporting ATPase subunit epsilon [K02135]
- 125103329: F-type H+-transporting ATPase subunit epsilon [K02135]
- ATP5F1E (125108884): F-type H+-transporting ATPase subunit epsilon [K02135]
- ATP5F1C (125106361): F-type H+-transporting ATPase subunit gamma [K02136]
- 125084993: F-type H+-transporting ATPase subunit O [K02137]
- ATP5PO (125094993): F-type H+-transporting ATPase subunit O [K02137]
- 125078149: F-type H+-transporting ATPase subunit d [K02138]
- 125080785: F-type H+-transporting ATPase subunit d [K02138]
- ATP5PD (125087224): F-type H+-transporting ATPase subunit d [K02138]
- 125089234: F-type H+-transporting ATPase subunit d [K02138]
- 125093488: F-type H+-transporting ATPase subunit d [K02138]
- 125099178: F-type H+-transporting ATPase subunit d [K02138]
- 125101037: F-type H+-transporting ATPase subunit d [K02138]
- 125104881: F-type H+-transporting ATPase subunit d [K02138]
- 125086017: apoptosis regulator BAX-like [K02159]
- BAX (125089829): apoptosis regulator BAX [K02159]
- CASP3 (125091274): caspase-3 [K02187; EC 3.4.22.56]
- COX1 (71922412): cytochrome c oxidase subunit I [K02256; EC 7.1.1.9]
- COX2 (71922415): cytochrome c oxidase subunit II [K02261]
- COX3 (71922419): cytochrome c oxidase subunit III [K02262]
- 125085010: cytochrome c oxidase subunit 4 [K02263]
- 125089146: cytochrome c oxidase subunit 4 [K02263]
- 125109679: cytochrome c oxidase subunit 4 [K02263]
- 125084063: cytochrome c oxidase subunit 5a [K02264]
- 125105228: cytochrome c oxidase subunit 5a [K02264]
- 125109731: cytochrome c oxidase subunit 5b [K02265]
- 125078878: cytochrome c oxidase subunit 6a [K02266]
- 125081662: cytochrome c oxidase subunit 6a [K02266]
- 125090669: cytochrome c oxidase subunit 6a [K02266]
- 125088465: cytochrome c oxidase subunit 6b [K02267]
- 125089137: cytochrome c oxidase subunit 6b [K02267]
- 125097548: cytochrome c oxidase subunit 6b [K02267]
- 125102537: cytochrome c oxidase subunit 6b [K02267]
- 125088454: cytochrome c oxidase subunit 7a [K02270]
- 125091830: cytochrome c oxidase subunit 7a [K02270]
- 125101862: cytochrome c oxidase subunit 7a [K02270]
- 125106771: cytochrome c oxidase subunit 7a [K02270]
- COX7A2L (125108724): cytochrome c oxidase subunit 7a [K02270]
- 125078870: cytochrome c oxidase subunit 7b [K02271]
- 125091810: cytochrome c oxidase subunit 7b [K02271]
- 125094364: cytochrome c oxidase subunit 7b [K02271]
- 125097679: cytochrome c oxidase subunit 7b [K02271]
- 125100628: cytochrome c oxidase subunit 7c [K02272]
- 125078677: cytochrome c oxidase subunit 8 [K02273]
- 125091285: cytochrome c oxidase subunit 8 [K02273]
- 125103906: cytochrome c oxidase subunit 8 [K02273]
- PSMA1 (125079111): proteasome subunit alpha type-1 [K02725; EC 3.4.25.1]
- 125100126: LOW QUALITY PROTEIN: proteasome subunit alpha type-1-like [K02725; EC 3.4.25.1]
- 125103789: proteasome subunit alpha type-1-like [K02725; EC 3.4.25.1]
- PSMA2 (125080624): proteasome subunit alpha type-2 [K02726; EC 3.4.25.1]
- 125109995: proteasome subunit alpha type-2-like [K02726; EC 3.4.25.1]
- PSMA3 (125104069): proteasome subunit alpha type-3 [K02727; EC 3.4.25.1]
- PSMA5 (125097859): proteasome subunit alpha type-5 [K02729; EC 3.4.25.1]
- PSMA6 (125104146): proteasome subunit alpha type-6 isoform X1 [K02730; EC 3.4.25.1]
- PSMA8 (125082245): proteasome subunit alpha type-7-like [K02731; EC 3.4.25.1]
- PSMA7 (125108598): proteasome subunit alpha type-7 [K02731; EC 3.4.25.1]
- PSMB1 (125103078): proteasome subunit beta type-1 [K02732; EC 3.4.25.1]
- PSMB2 (125098622): proteasome subunit beta type-2 [K02734; EC 3.4.25.1]
- PSMB3 (125086953): proteasome subunit beta type-3 [K02735; EC 3.4.25.1]
- PSMB4 (125097141): proteasome subunit beta type-4 isoform X1 [K02736; EC 3.4.25.1]
- PSMB5 (125105071): proteasome subunit beta type-5 [K02737; EC 3.4.25.1]
- PSMB6 (125088052): proteasome subunit beta type-6 [K02738; EC 3.4.25.1]
- PSMB7 (125083212): proteasome subunit beta type-7 [K02739; EC 3.4.25.1]
- POLR2A (125087196): DNA-directed RNA polymerase II subunit RPB1 [K03006; EC 2.7.7.6]
- POLR2L (125078250): DNA-directed RNA polymerases I, II, and III subunit RPABC5 [K03007]
- POLR2J (125090926): DNA-directed RNA polymerase II subunit RPB11 [K03008]
- POLR2K (125099185): DNA-directed RNA polymerases I, II, and III subunit RPABC4 [K03009]
- POLR2B (125093758): DNA-directed RNA polymerase II subunit RPB2 [K03010; EC 2.7.7.6]
- POLR2D (125096082): DNA-directed RNA polymerase II subunit RPB4 [K03012]
- POLR2F (125107722): DNA-directed RNA polymerases I, II, and III subunit RPABC2 [K03014]
- POLR2G (125080109): DNA-directed RNA polymerase II subunit RPB7 [K03015]
- POLR2H (125101570): DNA-directed RNA polymerases I, II, and III subunit RPABC3 [K03016]
- POLR2I (125088459): DNA-directed RNA polymerase II subunit RPB9 [K03017]
- PSMD2 (125101380): 26S proteasome regulatory subunit N1 [K03028]
- PSMD4 (125097439): 26S proteasome regulatory subunit N10 [K03029]
- PSMD14 (125095471): 26S proteasome regulatory subunit N11 [K03030]
- PSMD8 (125089490): 26S proteasome regulatory subunit N12 [K03031]
- PSMD1 (125095187): 26S proteasome regulatory subunit N2 [K03032]
- PSMD3 (125087556): 26S proteasome regulatory subunit N3 [K03033]
- PSMD12 (125087622): 26S proteasome regulatory subunit N5 [K03035]
- PSMD11 (125087268): 26S proteasome regulatory subunit N6 [K03036]
- PSMD6 (125110307): 26S proteasome regulatory subunit N7 [K03037]
- PSMD7 (125089556): 26S proteasome regulatory subunit N8 [K03038]
- PSMD13 (125079296): 26S proteasome regulatory subunit N9 [K03039]
- PSMC2 (125081460): 26S proteasome regulatory subunit T1 [K03061]
- 125096092: 26S proteasome regulatory subunit T1 [K03061]
- PSMC1 (125104108): 26S proteasome regulatory subunit T2 [K03062]
- PSMC4 (125089639): 26S proteasome regulatory subunit T3 [K03063]
- 125099654: 26S proteasome regulatory subunit T4 [K03064]
- PSMC6 (125103928): 26S proteasome regulatory subunit T4 [K03064]
- PSMC3 (125078966): 26S proteasome regulatory subunit T5 [K03065]
- PSMC5 (125087452): 26S proteasome regulatory subunit T6 [K03066]
- TBPL1 (125102172): TATA box-binding protein-like 1 [K03120]
- TBP (125103076): TATA-box-binding protein [K03120]
- TBPL2 (125105022): TATA box-binding protein-like 2 [K03120]
- TAF4B (125082437): transcription initiation factor TFIID subunit 4B [K03129]
- TAF4 (125108595): transcription initiation factor TFIID subunit 4-like [K03129]
- TRAF2 (125083298): TNF receptor-associated factor 2 isoform X1 [K03173; EC 2.3.2.27]
- ND1 (71922402): NADH dehydrogenase subunit 1 [K03878; EC 7.1.1.2]
- ND2 (71922406): NADH dehydrogenase subunit 2 [K03879; EC 7.1.1.2]
- ND3 (71922421): NADH dehydrogenase subunit 3 [K03880; EC 7.1.1.2]
- ND4 (71922424): NADH dehydrogenase subunit 4 [K03881; EC 7.1.1.2]
- ND4L (71922423): NADH dehydrogenase subunit 4L [K03882; EC 7.1.1.2]
- ND5 (71922428): NADH dehydrogenase subunit 5 [K03883; EC 7.1.1.2]
- ND6 (71922429): NADH dehydrogenase subunit 6 [K03884; EC 7.1.1.2]
- NDUFS1 (125095035): NADH-ubiquinone oxidoreductase 75 kDa subunit, mitochondrial isoform X1 [K03934; EC 7.1.1.2]
- NDUFS2 (125085766): NADH dehydrogenase [ubiquinone] iron-sulfur protein 2, mitochondrial [K03935; EC 7.1.1.2]
- NDUFS3 (125078280): NADH dehydrogenase [ubiquinone] iron-sulfur protein 3, mitochondrial [K03936; EC 7.1.1.2]
- 125096286: LOW QUALITY PROTEIN: NADH dehydrogenase [ubiquinone] iron-sulfur protein 3, mitochondrial-like [K03936; EC 7.1.1.2]
- NDUFS4 (125100031): NADH dehydrogenase (ubiquinone) Fe-S protein 4 [K03937]
- NDUFS5 (125097856): NADH dehydrogenase (ubiquinone) Fe-S protein 5 [K03938]
- NDUFS6 (125100336): NADH dehydrogenase (ubiquinone) Fe-S protein 6 [K03939]
- NDUFS7 (125089153): NADH dehydrogenase [ubiquinone] iron-sulfur protein 7, mitochondrial isoform X1 [K03940; EC 7.1.1.2]
- NDUFS8 (125078801): NADH dehydrogenase [ubiquinone] iron-sulfur protein 8, mitochondrial isoform X1 [K03941; EC 7.1.1.2]
- 125104453: NADH dehydrogenase [ubiquinone] iron-sulfur protein 8, mitochondrial-like [K03941; EC 7.1.1.2]
- NDUFV1 (125079144): NADH dehydrogenase [ubiquinone] flavoprotein 1, mitochondrial [K03942; EC 7.1.1.2]
- NDUFV2 (125081923): NADH dehydrogenase [ubiquinone] flavoprotein 2, mitochondrial isoform X1 [K03943; EC 7.1.1.2]
- 125107912: LOW QUALITY PROTEIN: NADH dehydrogenase [ubiquinone] flavoprotein 2, mitochondrial-like [K03943; EC 7.1.1.2]
- NDUFV3 (125093717): NADH dehydrogenase (ubiquinone) flavoprotein 3 [K03944]
- NDUFA1 (125091362): NADH dehydrogenase (ubiquinone) 1 alpha subcomplex subunit 1 [K03945]
- 125108496: NADH dehydrogenase (ubiquinone) 1 alpha subcomplex subunit 1 [K03945]
- 125094229: NADH dehydrogenase (ubiquinone) 1 alpha subcomplex subunit 2 [K03946]
- NDUFA2 (125100354): NADH dehydrogenase (ubiquinone) 1 alpha subcomplex subunit 2 [K03946]
- NDUFA3 (125088848): NADH dehydrogenase (ubiquinone) 1 alpha subcomplex subunit 3 [K03947]
- COXFA4 (125081117): NADH dehydrogenase (ubiquinone) 1 alpha subcomplex subunit 4 [K03948]
- COXFA4L2 (125107352): NADH dehydrogenase (ubiquinone) 1 alpha subcomplex subunit 4 [K03948]
- NDUFA5 (125080931): NADH dehydrogenase (ubiquinone) 1 alpha subcomplex subunit 5 [K03949]
- 125091808: NADH dehydrogenase (ubiquinone) 1 alpha subcomplex subunit 5 [K03949]
- 125094078: NADH dehydrogenase (ubiquinone) 1 alpha subcomplex subunit 5 [K03949]
- NDUFA6 (125106375): NADH dehydrogenase (ubiquinone) 1 alpha subcomplex subunit 6 [K03950]
- NDUFA7 (125085932): NADH dehydrogenase (ubiquinone) 1 alpha subcomplex subunit 7 [K03951]
- NDUFA8 (125083711): NADH dehydrogenase (ubiquinone) 1 alpha subcomplex subunit 8 [K03952]
- 125088846: NADH dehydrogenase (ubiquinone) 1 alpha subcomplex subunit 8 [K03952]
- NDUFA9 (125106590): NADH dehydrogenase (ubiquinone) 1 alpha subcomplex subunit 9 [K03953]
- NDUFA10 (125095304): NADH dehydrogenase (ubiquinone) 1 alpha subcomplex subunit 10 [K03954]
- NDUFAB1 (125090987): NADH dehydrogenase (ubiquinone) 1 alpha/beta subcomplex 1, acyl-carrier protein [K03955]
- NDUFA11 (125088449): NADH dehydrogenase (ubiquinone) 1 alpha subcomplex subunit 11 [K03956]
- 125085582: NADH dehydrogenase (ubiquinone) 1 beta subcomplex subunit 1 [K03957]
- 125091537: NADH dehydrogenase (ubiquinone) 1 beta subcomplex subunit 1 [K03957]
- NDUFB2 (125080587): NADH dehydrogenase (ubiquinone) 1 beta subcomplex subunit 2 [K03958]
- NDUFB3 (125094996): NADH dehydrogenase (ubiquinone) 1 beta subcomplex subunit 3 [K03959]
- NDUFB4 (125097907): NADH dehydrogenase (ubiquinone) 1 beta subcomplex subunit 4 [K03960]
- NDUFB5 (125100711): NADH dehydrogenase (ubiquinone) 1 beta subcomplex subunit 5 [K03961]
- NDUFB6 (125083630): NADH dehydrogenase (ubiquinone) 1 beta subcomplex subunit 6 [K03962]
- NDUFB7 (125083554): NADH dehydrogenase (ubiquinone) 1 beta subcomplex subunit 7 [K03963]
- NDUFB8 (125085175): NADH dehydrogenase (ubiquinone) 1 beta subcomplex subunit 8 [K03964]
- NDUFB9 (125096953): NADH dehydrogenase (ubiquinone) 1 beta subcomplex subunit 9 [K03965]
- NDUFB10 (125090506): NADH dehydrogenase (ubiquinone) 1 beta subcomplex subunit 10 [K03966]
- 125104059: NADH dehydrogenase (ubiquinone) 1 beta subcomplex subunit 10 [K03966]
- NDUFC1 (125093405): NADH dehydrogenase (ubiquinone) 1 subunit C1 [K03967]
- 125107051: NADH dehydrogenase (ubiquinone) 1 subunit C1 [K03967]
- NDUFC2 (125078368): NADH dehydrogenase (ubiquinone) 1 subunit C2 [K03968]
- BDNF (125079596): brain-derived neurotrophic factor [K04355]
- CASP8 (125094998): caspase-8-like isoform X1 [K04398; EC 3.4.22.61]
- CASP9 (125098709): caspase-9-like isoform X1 [K04399; EC 3.4.22.62]
- MAP3K10 (125089071): mitogen-activated protein kinase kinase kinase 10 [K04418; EC 2.7.11.25]
- MAP3K5 (125103005): mitogen-activated protein kinase kinase kinase 5 [K04426; EC 2.7.11.25]
- MAP2K7 (125085818): dual specificity mitogen-activated protein kinase kinase 7 isoform X1 [K04431; EC 2.7.12.2]
- MAPK8 (125084526): mitogen-activated protein kinase 8 isoform X1 [K04440; EC 2.7.11.24]
- MAPK10 (125093137): mitogen-activated protein kinase 10 isoform X1 [K04440; EC 2.7.11.24]
- MAPK9 (125099732): mitogen-activated protein kinase 9 isoform X1 [K04440; EC 2.7.11.24]
- TP53 (125087037): cellular tumor antigen p53 isoform X1 [K04451]
- CREBBP (125091150): CREB-binding protein isoform X1 [K04498; EC 2.3.1.48]
- EP300 (125106189): histone acetyltransferase p300 [K04498; EC 2.3.1.48]
- HTT (125093489): LOW QUALITY PROTEIN: huntingtin-like [K04533]
- HIP1 (125090796): huntingtin-interacting protein 1 isoform X1 [K04559]
- STX1A (125090532): syntaxin-1A [K04560]
- SOD2 (125102553): superoxide dismutase [Mn], mitochondrial [K04564; EC 1.15.1.1]
- SOD1 (125095124): superoxide dismutase [Cu-Zn] [K04565; EC 1.15.1.1]
- GRM5 (125078918): metabotropic glutamate receptor 5 [K04604]
- 125083151: guanine nucleotide-binding protein G(q) subunit alpha [K04634]
- IFT57 (125096807): intraflagellar transport protein 57 homolog isoform X1 [K04638]
- CLTA (125083462): clathrin light chain A isoform X1 [K04644]
- CLTB (125100128): clathrin light chain B isoform X1 [K04645]
- CLTCL1 (125082039): clathrin heavy chain 2 isoform X1 [K04646]
- CLTC (125087010): clathrin heavy chain 1 isoform X1 [K04646]
- 125088864: clathrin heavy chain 1-like [K04646]
- HAP1 (125087546): LOW QUALITY PROTEIN: huntingtin-associated protein 1-like [K04647]
- DCTN1 (125108489): dynactin subunit 1 isoform X1 [K04648]
- SP1 (125106436): transcription factor Sp1 [K04684]
- CACNA1B (125083483): voltage-dependent calcium channel N type alpha-1B [K04849]
- ITPR1 (125109360): inositol 1,4,5-trisphosphate receptor type 1 isoform X1 [K04958]
- KCNJ10 (125085486): potassium inwardly-rectifying channel subfamily J member 10 [K05003]
- GRIA1 (125100568): glutamate receptor 1 isoform X1 [K05197]
- GRIA2 (125093104): glutamate receptor 2 isoform X1 [K05198]
- GRIA3 (125092047): glutamate receptor 3 [K05199]
- GRIA4 (125078340): glutamate receptor 4 isoform X1 [K05200]
- GRIN1 (125083753): glutamate receptor ionotropic, NMDA 1 [K05208]
- GRIN2B (125107946): glutamate receptor ionotropic, NMDA 2B [K05210]
- SLC1A2 (125079121): excitatory amino acid transporter 2 isoform X1 [K05613]
- SLC1A3 (125100513): excitatory amino acid transporter 1 isoform X1 [K05614]
- TGM2 (125109892): LOW QUALITY PROTEIN: protein-glutamine gamma-glutamyltransferase 2-like [K05625; EC 2.3.2.13]
- PLCB2 (125105190): 1-phosphatidylinositol 4,5-bisphosphate phosphodiesterase beta-2 isoform X1 [K05858; EC 3.1.4.11]
- PLCB1 (125108695): LOW QUALITY PROTEIN: 1-phosphatidylinositol 4,5-bisphosphate phosphodiesterase beta-1-like [K05858; EC 3.1.4.11]
- PLCB4 (125108926): 1-phosphatidylinositol 4,5-bisphosphate phosphodiesterase beta-4 isoform X1 [K05858; EC 3.1.4.11]
- PLCB3 (125110237): 1-phosphatidylinositol 4,5-bisphosphate phosphodiesterase beta-3 [K05858; EC 3.1.4.11]
- 125081242: voltage-dependent anion channel protein 1 [K05862]
- VDAC1 (125100315): voltage-dependent anion channel protein 1 [K05862]
- SLC25A4 (125091556): ADP/ATP translocase 1 [K05863]
- SLC25A6 (125091941): ADP/ATP translocase 3 [K05863]
- SLC25A5 (125092137): ADP/ATP translocase 2 [K05863]
- SLC25A31 (125093372): ADP/ATP translocase 4 [K05863]
- 125094113: LOW QUALITY PROTEIN: ADP/ATP translocase 2-like [K05863]
- 125107880: LOW QUALITY PROTEIN: ADP/ATP translocase 2-like [K05863]
- CREB1 (125095039): cyclic AMP-responsive element-binding protein 1 isoform X1 [K05870]
- 125080019: LOW QUALITY PROTEIN: histone deacetylase 1-like [K06067; EC 3.5.1.98]
- HDAC1 (125098208): histone deacetylase 1 [K06067; EC 3.5.1.98]
- HDAC2 (125102513): histone deacetylase 2 [K06067; EC 3.5.1.98]
- 125106802: histone deacetylase 2-like [K06067; EC 3.5.1.98]
- ADRM1 (125108403): 26S proteasome regulatory subunit N13 [K06691]
- PSMD9 (125082300): 26S proteasome regulatory subunit N4 [K06693]
- PPARGC1A (125093590): alpha peroxisome proliferator-activated receptor gamma coactivator 1-alpha [K07202]
- MTOR (125097001): serine/threonine-protein kinase mTOR [K07203; EC 2.7.11.1]
- 125081884: tubulin alpha-3 chain [K07374]
- 125081976: tubulin alpha-3 chain-like isoform X1 [K07374]
- 125085593: LOW QUALITY PROTEIN: tubulin alpha chain-like [K07374]
- 125086043: tubulin alpha-8 chain-like [K07374]
- 125088530: tubulin alpha chain-like [K07374]
- 125094690: tubulin alpha-1C chain-like [K07374]
- 125095116: tubulin alpha-4A chain-like [K07374]
- TUBA4A (125095140): tubulin alpha-4A chain [K07374]
- 125096476: tubulin alpha-1C chain-like [K07374]
- 125097294: tubulin alpha-8 chain-like [K07374]
- 125106192: tubulin alpha-1A chain [K07374]
- TUBA1C (125106193): tubulin alpha-1C chain [K07374]
- TUBAL3 (125106546): LOW QUALITY PROTEIN: tubulin alpha chain-like 3 [K07374]
- TUBA8 (125106792): tubulin alpha-8 chain isoform X1 [K07374]
- 125107228: tubulin alpha-1B chain [K07374]
- TUBB6 (125082337): tubulin beta-5 chain isoform X1 [K07375]
- TUBB4B (125082867): tubulin beta-4B chain [K07375]
- TUBB4A (125086294): tubulin beta-4A chain [K07375]
- TUBB3 (125089483): uncharacterized protein LOC125089483 [K07375]
- 125094678: tubulin beta chain-like [K07375]
- TUBB (125101802): tubulin beta chain [K07375]
- 125101908: tubulin beta-2A chain [K07375]
- 125102491: tubulin beta-2B chain [K07375]
- TUBB1 (125108883): tubulin beta-1 chain-like isoform X1 [K07375]
- 125086710: LOW QUALITY PROTEIN: serine/threonine-protein kinase ULK2-like [K08269; EC 2.7.11.1]
- 125087326: LOW QUALITY PROTEIN: serine/threonine-protein kinase ULK2-like [K08269; EC 2.7.11.1]
- ATG13 (125079466): autophagy-related protein 13 isoform X1 [K08331]
- PIK3R4 (125104614): phosphoinositide 3-kinase regulatory subunit 4 [K08333; EC 2.7.11.1]
- BECN2 (125086239): beclin-2-like [K08334]
- BECN1 (125086868): beclin-1 isoform X1 [K08334]
- PPARG (125108518): peroxisome proliferator-activated receptor gamma isoform X1 [K08530]
- 125080891: cytochrome c [K08738]
- 125082666: cytochrome c [K08738]
- 125109865: cytochrome c [K08738]
- UCP1 (125093421): mitochondrial brown fat uncoupling protein 1 isoform X1 [K08769]
- ERN1 (125086988): serine/threonine-protein kinase/endoribonuclease IRE1 isoform X1 [K08852; EC 2.7.11.1, 3.1.26.-]
- CREB5 (125080867): cyclic AMP-responsive element-binding protein 5 isoform X1 [K09047]
- CREB3L1 (125079521): cyclic AMP-responsive element-binding protein 3-like protein 1 isoform X1 [K09048]
- CREB3L2 (125080714): cyclic AMP-responsive element-binding protein 3-like protein 2 [K09048]
- CREB3 (125083953): cyclic AMP-responsive element-binding protein 3-like [K09048]
- CREB3L4 (125085653): cyclic AMP-responsive element-binding protein 3-like protein 4 [K09048]
- CREB3L3 (125086626): cyclic AMP-responsive element-binding protein 3-like protein 3 isoform X1 [K09048]
- REST (125093757): RE1-silencing transcription factor-like isoform X1 [K09222]
- PPIF (125085020): peptidyl-prolyl cis-trans isomerase F, mitochondrial isoform X1 [K09565; EC 5.2.1.8]
- BBC3 (125089753): Bcl-2-binding component 3 [K10132]
- KIF5C (125095859): kinesin heavy chain [K10396; EC 5.6.1.3]
- KIF5B (125106653): kinesin-1 heavy chain [K10396; EC 5.6.1.3]
- KIF5A (125107354): kinesin heavy chain [K10396; EC 5.6.1.3]
- KLC2 (125078492): kinesin light chain 2 [K10407]
- KLC3 (125089545): kinesin light chain 3 isoform X1 [K10407]
- KLC4 (125102372): kinesin light chain 4 isoform X1 [K10407]
- KLC1 (125104608): kinesin light chain 1 isoform X1 [K10407]
- DNAH12 (125078535): dynein axonemal heavy chain 12-like isoform X1 [K10408]
- DNAH1 (125079098): dynein axonemal heavy chain 1 isoform X1 [K10408]
- DNAH11 (125080843): dynein axonemal heavy chain 11 [K10408]
- DNAH10 (125082071): dynein axonemal heavy chain 10 isoform X1 [K10408]
- DNAH14 (125086178): dynein axonemal heavy chain 14-like [K10408]
- DNAH17 (125086876): dynein axonemal heavy chain 17 isoform X1 [K10408]
- DNAH2 (125087110): dynein axonemal heavy chain 2 isoform X1 [K10408]
- DNAH9 (125087139): LOW QUALITY PROTEIN: dynein axonemal heavy chain 9-like [K10408]
- DNAH3 (125091021): dynein axonemal heavy chain 3-like isoform X1 [K10408]
- DNAH7 (125094962): dynein axonemal heavy chain 7 isoform X1 [K10408]
- DNAH5 (125100371): dynein axonemal heavy chain 5 isoform X1 [K10408]
- DNAH8 (125103028): dynein axonemal heavy chain 8-like isoform X1 [K10408]
- DNAH6 (125108936): dynein axonemal heavy chain 6 isoform X1 [K10408]
- 125082978: dynein axonemal intermediate chain 1-like [K10409]
- 125083962: LOW QUALITY PROTEIN: dynein axonemal intermediate chain 1-like [K10409]
- DNALI1 (125096860): axonemal dynein light intermediate polypeptide 1 [K10410]
- DNAL1 (125103707): dynein axonemal light chain 1 isoform X1 [K10411]
- DNAL4 (125107603): dynein axonemal light chain 4 [K10412]
- 125095161: dynactin subunit 2-like [K10424]
- DCTN2 (125106096): dynactin subunit 2 isoform X1 [K10424]
- DCTN3 (125083428): dynactin subunit 3 isoform X1 [K10425]
- DCTN4 (125100231): dynactin subunit 4 [K10426]
- DCTN5 (125090175): dynactin subunit 5 [K10427]
- DCTN6 (125091698): dynactin subunit 6 [K10428]
- SEM1 (125080895): 26S proteasome complex subunit SEM1 [K10881]
- 125100241: 26S proteasome complex subunit SEM1-like [K10881]
- DNAI2 (125088103): dynein axonemal intermediate chain 2 [K11143]
- NDUFB11 (125091408): NADH dehydrogenase (ubiquinone) 1 beta subcomplex subunit 11 [K11351]
- NDUFA12 (125106370): NADH dehydrogenase (ubiquinone) 1 alpha subcomplex subunit 12 [K11352]
- NDUFA13 (125081657): NADH dehydrogenase (ubiquinone) 1 alpha subcomplex subunit 13 [K11353]
- SIN3A (125104617): paired amphipathic helix protein Sin3a [K11644]
- AP2A2 (125078403): AP-2 complex subunit alpha-2 isoform X1 [K11824]
- AP2A1 (125089110): AP-2 complex subunit alpha-1 isoform X1 [K11824]
- AP2B1 (125086635): AP-1 complex subunit beta-1 isoform X1 [K11825]
- AP2M1 (125101188): AP-2 complex subunit mu isoform X1 [K11826]
- AP2S1 (125089762): AP-2 complex subunit sigma [K11827]
- DLG4 (125087807): disks large homolog 4 isoform X1 [K11828]
- RCOR1 (125103858): REST corepressor 1 [K11829]
- TFAM (125084847): transcription factor A, mitochondrial [K11830]
- NRF1 (125080595): nuclear respiratory factor 1 [K11831]
- VDAC2 (125084591): voltage-dependent anion channel protein 2 [K15040]
- VDAC3 (125092799): voltage-dependent anion channel protein 3 [K15041]
- ACTR1A (125084868): alpha-centractin [K16575]
- ACTR1B (125109318): beta-centractin isoform X1 [K16575]
- ACTR10 (125105145): actin-related protein 10 [K16576]
- RB1CC1 (125097109): RB1-inducible coiled-coil protein 1 isoform X1 [K17589]
- ATG14 (125103993): beclin 1-associated autophagy-related key regulator [K17889]
- ATG2A (125078893): autophagy-related protein 2 homolog A isoform X1 [K17906]
- ATG2B (125105615): autophagy-related protein 2 homolog B isoform X1 [K17906]
- WIPI1 (125087891): WD repeat domain phosphoinositide-interacting protein 1 [K17908]
- WIPI2 (125090587): WD repeat domain phosphoinositide-interacting protein 2 [K17908]
- AMBRA1 (125079465): activating molecule in BECN1-regulated autophagy protein 1 isoform X1 [K17985]
- ATG101 (125107508): autophagy-related protein 101 [K19730]
- NRBF2 (125084349): nuclear receptor-binding factor 2 isoform X1 [K21246]
- ULK1 (125081694): serine/threonine-protein kinase ULK1 isoform X1 [K21357; EC 2.7.11.1]
